A KEGG organism pathway
Organism: Shewanella loihica (Prokaryotes > Bacteria > other Gammaproteobacteria > Shewanella)
Derived from the reference map by orthology, which does not show that the pathway is active here.

[Reaction sequence 1]
1) Acetyl-CoA + Oxaloacetate <=> Citrate. Citrate + CoA <=> Acetyl-CoA + H2O + Oxaloacetate (R00351, EC 2.3.3.1, 2.3.3.5). Catalysed by citrate synthase: Shew_1650; 2-methylcitrate synthase: Shew_1821.
2) Citrate <=> cis-Aconitate. Citrate <=> cis-Aconitate + H2O (R01325, EC 4.2.1.3). Catalysed by aconitate hydratase 2 / 2-methylisocitrate dehydratase: Shew_3424.
3) cis-Aconitate <=> Isocitrate. Isocitrate <=> cis-Aconitate + H2O (R01900, EC 4.2.1.3). Catalysed by aconitate hydratase 2 / 2-methylisocitrate dehydratase: Shew_3424.
4) Isocitrate => Glyoxylate. Isocitrate <=> Succinate + Glyoxylate (R00479, EC 4.1.3.1). Catalysed by isocitrate/methylisocitrate lyase: Shew_1276.
5) Acetyl-CoA + Glyoxylate <=> (S)-Malate. (S)-Malate + CoA <=> Acetyl-CoA + H2O + Glyoxylate (R00472, EC 2.3.3.9). Catalysed by malate synthase: Shew_1275.
6) (S)-Malate <=> Oxaloacetate. (S)-Malate + NAD+ <=> Oxaloacetate + NADH + H+ (R00342, EC 1.1.1.37). Catalysed by malate dehydrogenase: Shew_0867.

[Reaction sequence 2 (genes listed for only part of it)]
1) D-Ribulose 1,5-bisphosphate => 2-Phosphoglycolate + 3-Phospho-D-glycerate. Reaction R03140. No gene is listed for this step.
2) 2-Phosphoglycolate => Glycolate. 2-Phosphoglycolate + H2O <=> Glycolate + Orthophosphate (R01334, EC 3.1.3.18). Catalysed by phosphoglycolate phosphatase: Shew_0220, Shew_1595.
3) Glycolate + Oxygen <=> Glyoxylate + Hydrogen peroxide. Reaction R00475. No gene is listed for this step.
4) Hydrogen peroxide => Oxygen. 2 Hydrogen peroxide <=> Oxygen + 2 H2O (R00009, EC 1.11.1.6). Catalysed by catalase: Shew_3190.
5) From the product of step 3: Glyoxylate + L-Glutamate => 2-Oxoglutarate + Glycine. Glycine + 2-Oxoglutarate <=> Glyoxylate + L-Glutamate (R00372, EC 2.6.1.44). Catalysed by alanine-glyoxylate transaminase / serine-glyoxylate transaminase / serine-pyruvate transaminase: Shew_0294.
Alternative to step 5: Glyoxylate => Glycine. L-Alanine + Glyoxylate <=> Pyruvate + Glycine (R00369, EC 2.6.1.44). Catalysed by alanine-glyoxylate transaminase / serine-glyoxylate transaminase / serine-pyruvate transaminase: Shew_0294.
6) Glycine => L-Serine. 5,10-Methylenetetrahydrofolate + Glycine + H2O <=> Tetrahydrofolate + L-Serine (R00945, EC 2.1.2.1). Catalysed by glycine hydroxymethyltransferase: Shew_1185.
7) L-Serine + Glyoxylate <=> Hydroxypyruvate + Glycine (R00588, EC 2.6.1.45). Catalysed by alanine-glyoxylate transaminase / serine-glyoxylate transaminase / serine-pyruvate transaminase: Shew_0294.
8) Hydroxypyruvate => D-Glycerate. D-Glycerate + NAD+ <=> Hydroxypyruvate + NADH + H+ (R01388, EC 1.1.1.29). Catalysed by glycerate dehydrogenase: Shew_0887.
9) D-Glycerate => 3-Phospho-D-glycerate. Reaction R01514. No gene is listed for this step.
10) From the product of step 7: Glycine => Ammonia. Glycine + Tetrahydrofolate + NAD+ <=> 5,10-Methylenetetrahydrofolate + Ammonia + CO2 + NADH + H+ (R01221, EC 1.4.1.27). Catalysed by glycine cleavage system P protein (glycine dehydrogenase): Shew_3062; dihydrolipoyl dehydrogenase: Shew_3429; glycine cleavage system T protein (aminomethyltransferase): Shew_3064; glycine cleavage system H protein: Shew_3063.

[Further reactions]
Acetyl-CoA => Acetoacetyl-CoA. 2 Acetyl-CoA <=> CoA + Acetoacetyl-CoA (R00238, EC 2.3.1.9). Catalysed by acetyl-CoA C-acetyltransferase: Shew_1667, Shew_2858.
Formate <=> CO2. Formate + NAD+ <=> H+ + CO2 + NADH (R00519, EC 1.17.1.9). Catalysed by formate dehydrogenase major subunit: Shew_0059, Shew_0063, Shew_0809; formate dehydrogenase iron-sulfur subunit: Shew_0064, Shew_0060; formate dehydrogenase subunit gamma: Shew_0065, Shew_0061, Shew_0239.
Glycolate <=> Glyoxylate. Glycolate + NAD+ <=> Glyoxylate + NADH + H+ (R00717, EC 1.1.1.29). Catalysed by glycerate dehydrogenase: Shew_0887.
L-Glutamate => L-Glutamine. ATP + L-Glutamate + Ammonia <=> ADP + Orthophosphate + L-Glutamine (R00253, EC 6.3.1.2). Catalysed by glutamine synthetase: Shew_0972, Shew_3554.
D-Glycerate <=> 2-Hydroxy-3-oxopropanoate. D-Glycerate + NAD+ <=> 2-Hydroxy-3-oxopropanoate + NADH + H+ (R01745, EC 1.1.1.60). Catalysed by 2-hydroxy-3-oxopropionate reductase: Shew_1609.
D-Glycerate <=> 2-Hydroxy-3-oxopropanoate. D-Glycerate + NADP+ <=> 2-Hydroxy-3-oxopropanoate + NADPH + H+ (R01747, EC 1.1.1.60). Catalysed by 2-hydroxy-3-oxopropionate reductase: Shew_1609.
D-Glycerate => 2-Phospho-D-glycerate. D-Glycerate + ATP <=> 2-Phospho-D-glycerate + ADP (R08572, EC 2.7.1.165). Catalysed by glycerate 2-kinase: Shew_2534.
Acetate => Acetyl-CoA. ATP + Acetate + CoA <=> AMP + Diphosphate + Acetyl-CoA (R00235, EC 6.2.1.1). Catalysed by acetyl-CoA synthetase: Shew_1533.
4-Hydroxy-2-oxoglutarate <=> Pyruvate + Glyoxylate (R00470, EC 4.1.3.42). Catalysed by 2-dehydro-3-deoxyphosphogluconate aldolase / (4S)-4-hydroxy-2-oxoglutarate aldolase: Shew_2045.
N-Formylderivatives => Formate. 10-Formyltetrahydrofolate + H2O <=> Formate + Tetrahydrofolate (R00944, EC 3.5.1.10). Catalysed by formyltetrahydrofolate deformylase: Shew_2640.

[Compounds on the reference map, across all species]
Oxygen; CO2; Ammonia; Pyruvate; Acetyl-CoA; L-Glutamate; 2-Oxoglutarate; Hydrogen peroxide; Acetate; Oxaloacetate; Glycine; Succinate; Glyoxylate; Formate; L-Glutamine; L-Serine; Succinyl-CoA; Propanoyl-CoA; Glycerone phosphate; Butanoyl-CoA; (S)-Malate; Citrate; Glycolate; Hydroxypyruvate; 3-Phospho-D-glycerate; Oxalate; D-Glycerate; Glycolaldehyde; Isocitrate; Oxalyl-CoA; Acetoacetyl-CoA; cis-Aconitate; meso-Tartaric acid; 2-Phospho-D-glycerate; (S)-Methylmalonyl-CoA; Formyl-CoA; Crotonoyl-CoA; Pentanoyl-CoA; (R,R)-Tartaric acid; Dihydroxyfumarate; 2-Phosphoglycolate; 4-Hydroxy-2-oxoglutarate; 2-Hydroxy-3-oxopropanoate; D-Ribulose 1,5-bisphosphate; (R)-Methylmalonyl-CoA; Ethylene glycol; Mesaconate; 3-Ethylmalate; 3-Oxalomalate; 3-Propylmalate; Formyl phosphate; 2-Hydroxy-3-oxoadipate; 2-Hydroxy-3-oxosuccinate; trans-2,3-Epoxysuccinate; (R)-3-Hydroxybutanoyl-CoA; L-threo-3-Methylaspartate; L-Malyl-CoA; L-erythro-3-Methylmalyl-CoA; 2-Methylfumaryl-CoA; N-Formylderivatives; (2S)-Ethylmalonyl-CoA; (2S)-Methylsuccinyl-CoA; (2R)-Ethylmalonyl-CoA; D-Ribulose 1-phosphate

The pathway described above: Glyoxylate and dicarboxylate metabolism - Shewanella loihica
KEGG pathway slo00630
Class: Metabolism > Carbohydrate metabolism

[Modules complete in this genome]
Glyoxylate cycle (M00012)
Glycine cleavage system (M00621)

[Related pathways]
Glycolysis / Gluconeogenesis; Citrate cycle (TCA cycle); Pentose phosphate pathway; Fatty acid degradation; Purine metabolism; Alanine, aspartate and glutamate metabolism; Glycine, serine and threonine metabolism; Pyruvate metabolism; Carbon fixation by Calvin cycle; Vitamin B6 metabolism; Nitrogen metabolism
